S-adenosyl-L-methionine biosynthesis in Tilletia indica

Class: Amino-acid biosynthesis. Proteins placed by automatic annotation (unreviewed entries).

Sub-pathway: S-adenosyl-L-methionine from L-methionine
Step 1 of 1: methionine adenosyltransferase (EC 2.5.1.6). Genes: A4X13_0g6667 (A0A177TMP4)
  L-methionine + ATP + H2O = S-adenosyl-L-methionine + phosphate + diphosphate [RHEA:21080]
